Vitamins and Cofactor Biosynthesis in Paraliobacillus ryukyuensis Marseille P3391
Subsystem of EMBL GEMs Paraliobacillus ryukyuensis Marseille P3391, a genome-scale metabolic model of Paraliobacillus ryukyuensis Marseille P3391. It holds 5 reactions and 2 genes.
The model file names no subsystems; reactions are grouped by the subsystem or pathway that their identifiers have in BiGG, VMH, KEGG or MetaCyc, so a group may be only a fragment of its pathway.

1. Hydroxymethylpyrimidine kinase (CTP) (HMPK2)
   4-Amino-5-hydroxymethyl-2-methylpyrimidine + CTP => 4-Amino-2-methyl-5-phosphomethylpyrimidine + CDP + H+  (cytosol)
   Genes: WP_079707820.1

2. Hydroxymethylpyrimidine kinase (UTP) (HMPK3)
   4-Amino-5-hydroxymethyl-2-methylpyrimidine + UTP => 4-Amino-2-methyl-5-phosphomethylpyrimidine + H+ + UDP  (cytosol)
   Genes: WP_079707820.1

3. Hydroxymethylpyrimidine kinase (GTP) (HMPK4)
   4-Amino-5-hydroxymethyl-2-methylpyrimidine + GTP => 4-Amino-2-methyl-5-phosphomethylpyrimidine + GDP + H+  (cytosol)
   Genes: WP_079707820.1

4. 5,10-methylenetetrahydrofolate reductase (FADH2) (MTHFR), EC 1.7.99.5
   Flavin adenine dinucleotide reduced + H+ + 5,10-Methylenetetrahydrofolate => 5-Methyltetrahydrofolate + Flavin adenine dinucleotide oxidized  (cytosol)

5. Phosphopantothenate-cysteine ligase (PPNCL), EC 6.3.2.5
   D-4'-Phosphopantothenate + CTP + L-Cysteine => N-((R)-4-Phosphopantothenoyl)-L-cysteine + CDP + H+ + Phosphate  (cytosol)
   Genes: WP_079709398.1